A KEGG organism pathway
Organism: Pseudomonas taiwanensis (Prokaryotes > Bacteria > other Gammaproteobacteria > Pseudomonas)
Genes are placed on KEGG's reference pathway by orthology. The organism may not use every step.

Reaction sequence 1:
1. Catechol => cis,cis-Muconate. Catechol + Oxygen <=> cis,cis-Muconate (R00817, EC 1.13.11.1). Catalysed by catechol 1,2-dioxygenase: catA (ICN73_19805), catA (ICN73_22390).
2. cis,cis-Muconate <=> (S)-5-Oxo-2,5-dihydrofuran-2-acetate (R06989, EC 5.5.1.1). Catalysed by muconate cycloisomerase: ICN73_22400.
3. (S)-5-Oxo-2,5-dihydrofuran-2-acetate <=> 2-Oxo-2,3-dihydrofuran-5-acetate (R06990, EC 5.3.3.4). Catalysed by muconolactone D-isomerase: catC (ICN73_22395).
4. 2-Oxo-2,3-dihydrofuran-5-acetate => 3-Oxoadipate. 2-Oxo-2,3-dihydrofuran-5-acetate + H2O <=> 3-Oxoadipate (R02991, EC 3.1.1.24). Catalysed by 3-oxoadipate enol-lactonase: pcaD (ICN73_11410).

Further reactions:
Cyclohexane-1-carboxylate => trans-4-Hydroxycyclohexanecarboxylate. Cyclohexane-1-carboxylate + 2 Reduced ferredoxin + Oxygen + 2 H+ <=> trans-4-Hydroxycyclohexanecarboxylate + 2 Oxidized ferredoxin + H2O (R13327, EC 1.14.15.40). Catalysed by ferredoxin, 2Fe-2S: fdx (ICN73_02165).
2-Hydroxymuconate <=> gamma-Oxalocrotonate (R03966, EC 5.3.2.6). Catalysed by 4-oxalocrotonate tautomerase: ICN73_17125.
3-Oxoadipate => 3-Oxoadipyl-CoA. Succinyl-CoA + 3-Oxoadipate <=> Succinate + 3-Oxoadipyl-CoA (R02990, EC 2.8.3.6). Catalysed by 3-oxoadipate CoA-transferase, alpha subunit: ICN73_23305; 3-oxoadipate CoA-transferase, beta subunit: ICN73_23310.
3-Oxoadipyl-CoA => Succinyl-CoA + Acetyl-CoA. Succinyl-CoA + Acetyl-CoA <=> CoA + 3-Oxoadipyl-CoA (R00829, EC 2.3.1.16, 2.3.1.174). Catalysed by acetyl-CoA acyltransferase: fadA (ICN73_14870); 3-oxoadipyl-CoA thiolase: pcaF (ICN73_19445), pcaF (ICN73_11395).
3,4-Dihydroxybenzoate => 3-Carboxy-cis,cis-muconate. 3,4-Dihydroxybenzoate + Oxygen <=> 3-Carboxy-cis,cis-muconate (R01631, EC 1.13.11.3). Catalysed by protocatechuate 3,4-dioxygenase, alpha subunit: pcaG (ICN73_10550); protocatechuate 3,4-dioxygenase, beta subunit: pcaH (ICN73_10545).
3-Carboxy-cis,cis-muconate => 2-Carboxy-2,5-dihydro-5-oxofuran-2-acetate. 2-Carboxy-2,5-dihydro-5-oxofuran-2-acetate <=> 3-Carboxy-cis,cis-muconate (R03307, EC 5.5.1.2). Catalysed by 3-carboxy-cis,cis-muconate cycloisomerase: ICN73_11405.
2-Carboxy-2,5-dihydro-5-oxofuran-2-acetate <=> 2-Oxo-2,3-dihydrofuran-5-acetate. 2-Carboxy-2,5-dihydro-5-oxofuran-2-acetate <=> 2-Oxo-2,3-dihydrofuran-5-acetate + CO2 (R03470, EC 4.1.1.44). Catalysed by 4-carboxymuconolactone decarboxylase: ICN73_22255, pcaC (ICN73_11415).
Parapyruvate => Pyruvate. Parapyruvate <=> 2 Pyruvate (R00008, EC 4.1.3.17). Catalysed by 4-hydroxy-4-methyl-2-oxoglutarate aldolase: ICN73_17185.
4-Hydroxybenzoate <=> 3,4-Dihydroxybenzoate. 4-Hydroxybenzoate + Oxygen + NADPH + H+ <=> 3,4-Dihydroxybenzoate + NADP+ + H2O (R01298, EC 1.14.13.2). Catalysed by p-hydroxybenzoate 3-monooxygenase: pobA (ICN73_18280).
4-Hydroxybenzoyl-CoA => 4-Hydroxybenzoate. 4-Hydroxybenzoyl-CoA + H2O <=> 4-Hydroxybenzoate + CoA (R01301, EC 3.1.2.23). Catalysed by 4-hydroxybenzoyl-CoA thioesterase: ybgC (ICN73_00310).
3-Hydroxypimeloyl-CoA => 3-Oxopimeloyl-CoA. 3-Hydroxypimeloyl-CoA + NAD+ <=> 3-Oxopimeloyl-CoA + NADH + H+ (R05305, EC 1.1.1.35). Catalysed by 3-hydroxyacyl-CoA dehydrogenase / enoyl-CoA hydratase / 3-hydroxybutyryl-CoA epimerase / enoyl-CoA isomerase: fadB (ICN73_14865).
3-Oxopimeloyl-CoA => Glutaryl-CoA. 3-Oxopimeloyl-CoA + CoA <=> Glutaryl-CoA + Acetyl-CoA (R05586, EC 2.3.1.16). Catalysed by acetyl-CoA acyltransferase: fadA.
Glutaryl-CoA => Crotonoyl-CoA. Glutaryl-CoA + Electron-transferring flavoprotein <=> Crotonoyl-CoA + Reduced electron-transferring flavoprotein + CO2 (R02488, EC 1.3.8.6). Catalysed by glutaryl-CoA dehydrogenase: ICN73_05835.
Crotonoyl-CoA => (S)-3-Hydroxybutanoyl-CoA. (S)-3-Hydroxybutanoyl-CoA <=> Crotonoyl-CoA + H2O (R03026, EC 4.2.1.17). Catalysed by enoyl-CoA hydratase: ICN73_19425, ICN73_15290; 3-hydroxyacyl-CoA dehydrogenase / enoyl-CoA hydratase / 3-hydroxybutyryl-CoA epimerase / enoyl-CoA isomerase: fadB.
(S)-3-Hydroxybutanoyl-CoA => Acetoacetyl-CoA. (S)-3-Hydroxybutanoyl-CoA + NADP+ <=> Acetoacetyl-CoA + NADPH + H+ (R01976, EC 1.1.1.157). Catalysed by 3-hydroxybutyryl-CoA dehydrogenase: paaC (ICN73_19435), ICN73_22625.
Acetoacetyl-CoA => Acetyl-CoA. 2 Acetyl-CoA <=> CoA + Acetoacetyl-CoA (R00238, EC 2.3.1.16, 2.3.1.9). Catalysed by acetyl-CoA C-acetyltransferase: ICN73_22620, ICN73_03550, ICN73_10645, ICN73_14440, ICN73_15280; acetyl-CoA acyltransferase: fadA.
2-Hydroxy-2-hydropyrone-4,6-dicarboxylate => 2-Pyrone-4,6-dicarboxylate. 2-Hydroxy-2-hydropyrone-4,6-dicarboxylate + NAD+ <=> 2-Pyrone-4,6-dicarboxylate + NADH + H+ (R04278, EC 1.1.1.312). Catalysed by 2-hydroxy-4-carboxymuconate semialdehyde hemiacetal dehydrogenase: ICN73_16930.
(1E)-4-Oxobut-1-ene-1,2,4-tricarboxylate => 4-Carboxy-4-hydroxy-2-oxoadipate. 4-Carboxy-4-hydroxy-2-oxoadipate <=> (1E)-4-Oxobut-1-ene-1,2,4-tricarboxylate + H2O (R04478, EC 4.2.1.83). Catalysed by 4-oxalomesaconate hydratase: galB (ICN73_17190).
4-Carboxy-4-hydroxy-2-oxoadipate <=> Oxaloacetate + Pyruvate (R00350, EC 4.1.3.17). Catalysed by 4-hydroxy-4-methyl-2-oxoglutarate aldolase: ICN73_17185.
(1E)-4-Oxobut-1-ene-1,2,4-tricarboxylate <=> (1E,3E)-4-Hydroxybuta-1,3-diene-1,2,4-tricarboxylate (R07839, EC 5.3.2.8). Catalysed by 4-oxalomesaconate tautomerase: ICN73_17180.
2-Hydroxy-2-hydropyrone-4,6-dicarboxylate => 2-Pyrone-4,6-dicarboxylate. 2-Hydroxy-2-hydropyrone-4,6-dicarboxylate + NADP+ <=> 2-Pyrone-4,6-dicarboxylate + NADPH + H+ (R04279, EC 1.1.1.312). Catalysed by 2-hydroxy-4-carboxymuconate semialdehyde hemiacetal dehydrogenase: ICN73_16930.
Benzoate => (1R,6S)-1,6-Dihydroxycyclohexa-2,4-diene-1-carboxylate. Benzoate + NADH + H+ + Oxygen <=> (1R,6S)-1,6-Dihydroxycyclohexa-2,4-diene-1-carboxylate + NAD+ (R05621, EC 1.14.12.10). Catalysed by benzoate/toluate 1,2-dioxygenase subunit alpha: benA (ICN73_19830); benzoate/toluate 1,2-dioxygenase subunit beta: benB (ICN73_19825); benzoate/toluate 1,2-dioxygenase reductase component: ICN73_19820.
(1R,6S)-1,6-Dihydroxycyclohexa-2,4-diene-1-carboxylate => Catechol. (1R,6S)-1,6-Dihydroxycyclohexa-2,4-diene-1-carboxylate + NAD+ <=> Catechol + NADH + CO2 + H+ (R00813, EC 1.3.1.25). Catalysed by dihydroxycyclohexadiene carboxylate dehydrogenase: ICN73_19815.
Benzoate => (1R,6S)-1,6-Dihydroxycyclohexa-2,4-diene-1-carboxylate. Benzoate + NADPH + H+ + Oxygen <=> (1R,6S)-1,6-Dihydroxycyclohexa-2,4-diene-1-carboxylate + NADP+ (R05622, EC 1.14.12.10). Catalysed by benzoate/toluate 1,2-dioxygenase subunit alpha: benA; benzoate/toluate 1,2-dioxygenase subunit beta: benB; benzoate/toluate 1,2-dioxygenase reductase component: ICN73_19820.

Compounds on the reference map, across all species:
Pyruvate; Acetyl-CoA; Oxaloacetate; Acetaldehyde; Catechol; Succinyl-CoA; Phenol; 4-Hydroxybenzoate; Benzoate; 2,3-Dihydroxybenzoate; 3,4-Dihydroxybenzoate; Acetoacetyl-CoA; Benzoyl-CoA; Glutaryl-CoA; Hydroquinone; 3-Hydroxybenzoate; 2-Hydroxy-2,4-pentadienoate; 2,5-Dihydroxybenzoate; 2-Hydroxymuconate semialdehyde; 3-Oxoadipate; Crotonoyl-CoA; Pimeloyl-CoA; (S)-3-Hydroxybutanoyl-CoA; 3-Carboxy-cis,cis-muconate; 2-Carboxy-2,5-dihydro-5-oxofuran-2-acetate; Benzene; Resorcinol; 2-Maleylacetate; 3-Oxoadipyl-CoA; Glutaconyl-1-CoA; cis,cis-Muconate; 2-Hydroxymuconate; 4-Methoxybenzoate; Benzene-1,2,4-triol; 4-Hydroxybenzoyl-CoA; gamma-Oxalocrotonate; 2-Oxo-2,3-dihydrofuran-5-acetate; 4-Hydroxy-2-oxopentanoate; 2-Pyrone-4,6-dicarboxylate; 3-Hydroxy-cis,cis-muconate; 4-Oxocyclohexanecarboxylate; cis-1,2-Dihydrobenzene-1,2-diol; 4-Carboxy-4-hydroxy-2-oxoadipate; (1E,3E)-4-Hydroxybuta-1,3-diene-1,2,4-tricarboxylate; trans-4-Hydroxycyclohexanecarboxylate; (1E)-4-Oxobut-1-ene-1,2,4-tricarboxylate; 3-Carboxy-2-hydroxymuconate semialdehyde; 4-Carboxy-2-hydroxymuconate semialdehyde; 3-Carboxy-2,5-dihydro-5-oxofuran-2-acetate; 2-Hydroxy-2-hydropyrone-4,6-dicarboxylate; Parapyruvate; 4-Methylene-2-oxoglutarate; (1R,6S)-1,6-Dihydroxycyclohexa-2,4-diene-1-carboxylate; Cyclohexa-1,5-diene-1-carbonyl-CoA; 2-Aminobenzenesulfonate; 3-Sulfocatechol; 3-Hydroxypimeloyl-CoA; 3-Oxopimeloyl-CoA; 6-Carboxyhex-2-enoyl-CoA; 6-Hydroxycyclohex-1-ene-1-carbonyl-CoA; Cyclohexa-2,5-diene-1-carbonyl-CoA; Cyclohexa-1,4-diene-1-carbonyl-CoA; Cyclohex-1-ene-1-carbonyl-CoA; 2-Hydroxycyclohexane-1-carbonyl-CoA; 2-Oxocyclohexane-1-carbonyl-CoA; 6-Oxocyclohex-1-ene-1-carbonyl-CoA; Cyclohexane-1-carboxylate; Cyclohexane-1-carbonyl-CoA; 5-Carboxy-2-pentenoyl-CoA; (S)-5-Oxo-2,5-dihydrofuran-2-acetate; 3,4-Didehydroadipyl-CoA; 3,4-Didehydroadipyl-CoA semialdehyde; 2,3-Epoxy-2,3-dihydrobenzoyl-CoA; 2,6-Dihydroxybenzoate; cis-4-Hydroxycyclohexane-1-carboxylate; 4-Oxocyclohex-2-ene-1-carboxylate; 4-Oxocyclohex-2,5-dienecarboxylate

The pathway described above: Benzoate degradation - Pseudomonas taiwanensis
KEGG pathway ptai00362
Class: Metabolism > Xenobiotics biodegradation and metabolism

Modules complete in this genome:
Benzoate degradation, benzoate => catechol / methylbenzoate => methylcatechol (M00551)
Catechol ortho-cleavage, catechol => 3-oxoadipate (M00568)

Related pathways:
Glycolysis / Gluconeogenesis; Citrate cycle (TCA cycle); Tyrosine metabolism; Phenylalanine metabolism; Chlorocyclohexane and chlorobenzene degradation; Aminobenzoate degradation; Folate biosynthesis
